Glycogen biosynthesis in Neobacillus massiliamazoniensis

Class: Glycan biosynthesis. Proteins placed by automatic annotation (unreviewed entries).

Member: glucose-1-phosphate adenylyltransferase (EC 2.7.7.27). Genes: glgC (BN000_04532, A0A0U1P2T8)
  alpha-D-glucose 1-phosphate + ATP + H(+) = ADP-alpha-D-glucose + diphosphate [RHEA:12120]
Member: starch synthase (EC 2.4.1.21). Genes: glgA (BN000_04530, A0A0U1P2M2)
  [(1->4)-alpha-D-glucosyl](n) + ADP-alpha-D-glucose = [(1->4)-alpha-D-glucosyl](n+1) + ADP + H(+) [RHEA:18189]
Other members. Genes: glgB (BN000_04533, A0A0U1P307)
